Transport in Bacteroides congonensis (metagenomic species pangenome msp_0061)
Subsystem of Gut microbiome atlas model msp_0061, a genome-scale metabolic model of Bacteroides congonensis (metagenomic species pangenome msp_0061). It holds 174 reactions.
The model file names no subsystems; reactions are grouped by the subsystem or pathway that their identifiers have in BiGG, VMH, KEGG or MetaCyc, so a group may be only a fragment of its pathway.

reaction | equation | compartment | EC | gene rule | PMID
rxn13687: cytochrome-c peroxidase | 2 Cytochrome c2+ [cytosol] + 2 H+ [extracellular] + H2O2 [extracellular] => 2 Cytochrome c3+ [cytosol] + 2 H2O [extracellular] | several | 1.11.1.5 | - | -
t_Cl | Cl- [boundary] <=> Cl- [cytosol] | several | - | - | -
t_Sulfate | Sulfate [boundary] <=> Sulfate [cytosol] | several | - | - | -
t_Cu2+ | Cu2+ [boundary] <=> Cu2+ [cytosol] | several | - | - | -
t_Mg | Mg [boundary] <=> Mg [cytosol] | several | - | - | -
t_Ca2+ | Ca2+ [boundary] <=> Ca2+ [cytosol] | several | - | - | -
t_NH3 | NH3 [boundary] <=> NH3 [cytosol] | several | - | - | -
t_H2O | H2O [boundary] <=> H2O [cytosol] | several | - | - | -
t_Biomass | Biomass [boundary] <=> Biomass [cytosol] | several | - | - | -
t_Butyrate | Butyrate [boundary] <=> Butyrate [cytosol] | several | - | - | -
t_D-Lactate | D-Lactate [boundary] <=> D-Lactate [cytosol] | several | - | - | -
t_Ethanol | Ethanol [boundary] <=> Ethanol [cytosol] | several | - | - | -
t_Formate | Formate [boundary] <=> Formate [cytosol] | several | - | - | -
t_H2 | H2 [boundary] <=> H2 [cytosol] | several | - | - | -
t_Nitrite | Nitrite [boundary] <=> Nitrite [cytosol] | several | - | - | -
t_Phosphate | Phosphate [boundary] <=> Phosphate [cytosol] | several | - | - | -
t_Propionate | Propionate [boundary] <=> Propionate [cytosol] | several | - | - | -
t_O2 | O2 [boundary] <=> O2 [cytosol] | several | - | - | -
t_D-Glucose | D-Glucose [boundary] <=> D-Glucose [cytosol] | several | - | - | -
t_CO2 | CO2 [boundary] <=> CO2 [cytosol] | several | - | - | -
t_Acetate | Acetate [boundary] <=> Acetate [cytosol] | several | - | - | -
t_Succinate | Succinate [boundary] <=> Succinate [cytosol] | several | - | - | -
t_(S,S)-2,3-Butanediol | (S,S)-2,3-Butanediol [boundary] <=> (S,S)-2,3-Butanediol [cytosol] | several | - | - | -
t_H2S | H2S [boundary] <=> H2S [cytosol] | several | - | - | -
t_Fe2 | Fe2+ [boundary] <=> Fe2+ [cytosol] | several | - | - | -
t_fe3 | fe3 [boundary] <=> fe3 [cytosol] | several | - | - | -
t_Acetaldehyde | Acetaldehyde [boundary] <=> Acetaldehyde [cytosol] | several | - | - | -
t_Adenosine | Adenosine [boundary] <=> Adenosine [cytosol] | several | - | - | -
t_AMP | AMP [boundary] <=> AMP [cytosol] | several | - | - | -
t_Amylotriose | Amylotriose [boundary] <=> Amylotriose [cytosol] | several | - | - | -
t_BIOT | BIOT [boundary] <=> BIOT [cytosol] | several | - | - | -
t_Choline | Choline [boundary] <=> Choline [cytosol] | several | - | - | -
t_Cytidine | Cytidine [boundary] <=> Cytidine [cytosol] | several | - | - | -
t_Cytosine | Cytosine [boundary] <=> Cytosine [cytosol] | several | - | - | -
t_DAlanine | D-Alanine [boundary] <=> D-Alanine [cytosol] | several | - | - | -
t_Deoxyadenosine | Deoxyadenosine [boundary] <=> Deoxyadenosine [cytosol] | several | - | - | -
t_Deoxycytidine | Deoxycytidine [boundary] <=> Deoxycytidine [cytosol] | several | - | - | -
t_Deoxyguanosine | Deoxyguanosine [boundary] <=> Deoxyguanosine [cytosol] | several | - | - | -
t_Deoxyinosine | Deoxyinosine [boundary] <=> Deoxyinosine [cytosol] | several | - | - | -
t_Deoxyuridine | Deoxyuridine [boundary] <=> Deoxyuridine [cytosol] | several | - | - | -
t_DRibose | D-Ribose [boundary] <=> D-Ribose [cytosol] | several | - | - | -
t_DSerine | D-Serine [boundary] <=> D-Serine [cytosol] | several | - | - | -
t_GLUM | GLUM [boundary] <=> GLUM [cytosol] | several | - | - | -
t_Glycerol | Glycerol [boundary] <=> Glycerol [cytosol] | several | - | - | -
t_GSH | GSH [boundary] <=> GSH [cytosol] | several | - | - | -
t_Guanine | Guanine [boundary] <=> Guanine [cytosol] | several | - | - | -
t_H2S2O3 | H2S2O3 [boundary] <=> H2S2O3 [cytosol] | several | - | - | -
t_Heme | Heme [boundary] <=> Heme [cytosol] | several | - | - | -
t_Homocysteine | Homocysteine [boundary] <=> Homocysteine [cytosol] | several | - | - | -
t_HYXN | HYXN [boundary] <=> HYXN [cytosol] | several | - | - | -
t_Inosine | Inosine [boundary] <=> Inosine [cytosol] | several | - | - | -
t_LACT | LACT [boundary] <=> LACT [cytosol] | several | - | - | -
t_LAlanine | L-Alanine [boundary] <=> L-Alanine [cytosol] | several | - | - | -
t_LArabinose | L-Arabinose [boundary] <=> L-Arabinose [cytosol] | several | - | - | -
t_LArginine | L-Arginine [boundary] <=> L-Arginine [cytosol] | several | - | - | -
t_LAsparagine | L-Asparagine [boundary] <=> L-Asparagine [cytosol] | several | - | - | -
t_LAspartate | L-Aspartate [boundary] <=> L-Aspartate [cytosol] | several | - | - | -
t_LCysteine | L-Cysteine [boundary] <=> L-Cysteine [cytosol] | several | - | - | -
t_LGlutamate | L-Glutamate [boundary] <=> L-Glutamate [cytosol] | several | - | - | -
t_LGlutamine | L-Glutamine [boundary] <=> L-Glutamine [cytosol] | several | - | - | -
t_LHistidine | L-Histidine [boundary] <=> L-Histidine [cytosol] | several | - | - | -
t_LInositol | L-Inositol [boundary] <=> L-Inositol [cytosol] | several | - | - | -
t_LIsoleucine | L-Isoleucine [boundary] <=> L-Isoleucine [cytosol] | several | - | - | -
t_LLeucine | L-Leucine [boundary] <=> L-Leucine [cytosol] | several | - | - | -
t_LLysine | L-Lysine [boundary] <=> L-Lysine [cytosol] | several | - | - | -
t_LMethionine | L-Methionine [boundary] <=> L-Methionine [cytosol] | several | - | - | -
t_LPhenylalanine | L-Phenylalanine [boundary] <=> L-Phenylalanine [cytosol] | several | - | - | -
t_LThreonine | L-Threonine [boundary] <=> L-Threonine [cytosol] | several | - | - | -
t_LTryptophan | L-Tryptophan [boundary] <=> L-Tryptophan [cytosol] | several | - | - | -
t_LTyrosine | L-Tyrosine [boundary] <=> L-Tyrosine [cytosol] | several | - | - | -
t_LValine | L-Valine [boundary] <=> L-Valine [cytosol] | several | - | - | -
t_Maltose | Maltose [boundary] <=> Maltose [cytosol] | several | - | - | -
t_Niacin | Niacin [boundary] <=> Niacin [cytosol] | several | - | - | -
t_Ornithine | Ornithine [boundary] <=> Ornithine [cytosol] | several | - | - | -
t_PPi | PPi [boundary] <=> PPi [cytosol] | several | - | - | -
t_Pyridoxol | Pyridoxol [boundary] <=> Pyridoxol [cytosol] | several | - | - | -
t_XAN | XAN [boundary] <=> XAN [cytosol] | several | - | - | -
t_5Deoxyadenosine | 5'-Deoxyadenosine [boundary] <=> 5'-Deoxyadenosine [cytosol] | several | - | - | -
t_Acetoacetate | Acetoacetate [boundary] <=> Acetoacetate [cytosol] | several | - | - | -
t_BET | BET [boundary] <=> BET [cytosol] | several | - | - | -
t_Calomide | Calomide [boundary] <=> Calomide [cytosol] | several | - | - | -
t_Carnosine | Carnosine [boundary] <=> Carnosine [cytosol] | several | - | - | -
t_Cbl | Cbl [boundary] <=> Cbl [cytosol] | several | - | - | -
t_Citrate | Citrate [boundary] <=> Citrate [cytosol] | several | - | - | -
t_CysGly | Cys-Gly [boundary] <=> Cys-Gly [cytosol] | several | - | - | -
t_Dulcose | Dulcose [boundary] <=> Dulcose [cytosol] | several | - | - | -
t_Glycine | Glycine [boundary] <=> Glycine [cytosol] | several | - | - | -
t_Glycolaldehyde | Glycolaldehyde [boundary] <=> Glycolaldehyde [cytosol] | several | - | - | -
t_LProline | L-Proline [boundary] <=> L-Proline [cytosol] | several | - | - | -
t_Maltohexaose | Maltohexaose [boundary] <=> Maltohexaose [cytosol] | several | - | - | -
t_Methanol | Methanol [boundary] <=> Methanol [cytosol] | several | - | - | -
t_NAcetylDglucosamine | N-Acetyl-D-glucosamine [boundary] <=> N-Acetyl-D-glucosamine [cytosol] | several | - | - | -
t_PM | PM [boundary] <=> PM [cytosol] | several | - | - | -
t_Putrescine | Putrescine [boundary] <=> Putrescine [cytosol] | several | - | - | -
t_Pyridoxal | Pyridoxal [boundary] <=> Pyridoxal [cytosol] | several | - | - | -
t_Riboflavin | Riboflavin [boundary] <=> Riboflavin [cytosol] | several | - | - | -
t_Salicin | Salicin [boundary] <=> Salicin [cytosol] | several | - | - | -
t_Sorbitol | Sorbitol [boundary] <=> Sorbitol [cytosol] | several | - | - | -
t_Spermidine | Spermidine [boundary] <=> Spermidine [cytosol] | several | - | - | -
t_Sucrose | Sucrose [boundary] <=> Sucrose [cytosol] | several | - | - | -
t_Taurine | Taurine [boundary] <=> Taurine [cytosol] | several | - | - | -
t_Thiamin | Thiamin [boundary] <=> Thiamin [cytosol] | several | - | - | -
t_Thymidine | Thymidine [boundary] <=> Thymidine [cytosol] | several | - | - | -
t_Thyminose | Thyminose [boundary] <=> Thyminose [cytosol] | several | - | - | -
t_TRHL | TRHL [boundary] <=> TRHL [cytosol] | several | - | - | -
t_Uracil | Uracil [boundary] <=> Uracil [cytosol] | several | - | - | -
t_Uridine | Uridine [boundary] <=> Uridine [cytosol] | several | - | - | -
t_Ursin | Ursin [boundary] <=> Ursin [cytosol] | several | - | - | -
t_Vitamin_B12r | Vitamin B12r [boundary] <=> Vitamin B12r [cytosol] | several | - | - | -
t_Mn2+ | Mn2+ [boundary] <=> Mn2+ [cytosol] | several | - | - | -
t_Formaldehyde | Formaldehyde [boundary] <=> Formaldehyde [cytosol] | several | - | - | -
t_Fumarate | Fumarate [boundary] <=> Fumarate [cytosol] | several | - | - | -
t_Oxidized glutathione | Oxidized glutathione [boundary] <=> Oxidized glutathione [cytosol] | several | - | - | -
t_Adenine | Adenine [boundary] <=> Adenine [cytosol] | several | - | - | -
t_Nicotinamide | Nicotinamide [boundary] <=> Nicotinamide [cytosol] | several | - | - | -
t_4-Hydroxybenzoate | 4-Hydroxybenzoate [boundary] <=> 4-Hydroxybenzoate [cytosol] | several | - | - | -
t_Co2+ | Co2+ [boundary] <=> Co2+ [cytosol] | several | - | - | -
t_D-Arabinose | D-Arabinose [boundary] <=> D-Arabinose [cytosol] | several | - | - | -
t_D-Glutamate | D-Glutamate [boundary] <=> D-Glutamate [cytosol] | several | - | - | -
t_Nitrate | Nitrate [boundary] <=> Nitrate [cytosol] | several | - | - | -
t_Chorismate | Chorismate [boundary] <=> Chorismate [cytosol] | several | - | - | -
t_Folate | Folate [boundary] <=> Folate [cytosol] | several | - | - | -
t_N-Acetyl-D-mannosamine | N-Acetyl-D-mannosamine [boundary] <=> N-Acetyl-D-mannosamine [cytosol] | several | - | - | -
t_Siroheme | Siroheme [boundary] <=> Siroheme [cytosol] | several | - | - | -
t_Selenate | Selenate [boundary] <=> Selenate [cytosol] | several | - | - | -
t_Menaquinone 7 | Menaquinone 7 [boundary] <=> Menaquinone 7 [cytosol] | several | - | - | -
rxn13727: NADH dehydrogenase (menaquinone-7 & 4 protons) | NADH [cytosol] + 5 H+ [cytosol] + Menaquinone 7 [cytosol] => NAD [cytosol] + mql7 [cytosol] + 4 H+ [extracellularC] | several | 1.6.5.3 | - | -
rxn13735: Nitrite Reductase | 3 mql7 [cytosol] + 2 H+ [extracellular] + Nitrite [extracellular] => 3 Menaquinone 7 [cytosol] + NH3 [extracellular] + 2 H2O [extracellular] | several | 1.7.2.2 | - | -
rxn12665: NADH dehydrogenase (Menaquinone 7 & 2 protons) | NADH [cytosol] + 3 H+ [cytosol] + Menaquinone 7 [cytosol] => NAD [cytosol] + mql7 [cytosol] + 2 H+ [extracellularC] | several | - | - | -
t_2-Demethylmenaquinone 8 | 2-Demethylmenaquinone 8 [boundary] <=> 2-Demethylmenaquinone 8 [cytosol] | several | - | - | -
rxn08974: NADH dehydrogenase (demethylmenaquinone-8 & 3 protons) (periplasm) | NADH [cytosol] + 2-Demethylmenaquinone 8 [cytosol] + H+ [extracellularC] => NAD [cytosol] + 2-Demethylmenaquinol 8 [cytosol] | several | 1.6.5.3 | - | -
rxn10124: NADH dehydrogenase (demethylmenaquinone-8 & 2.8 protons) | NADH [cytosol] + 3.8 H+ [cytosol] + 2-Demethylmenaquinone 8 [cytosol] => NAD [cytosol] + 2-Demethylmenaquinol 8 [cytosol] + 2.8 H+ [extracellularC] | several | 1.6.5.3 | - | -
t_Menaquinone 8 | Menaquinone 8 [boundary] <=> Menaquinone 8 [cytosol] | several | - | - | -
rxn08973: NADH dehydrogenase (menaquinone-8 & 3 protons) (periplasm) | NADH [cytosol] + 4 H+ [cytosol] + Menaquinone 8 [cytosol] => NAD [cytosol] + Menaquinol 8 [cytosol] + 3 H+ [extracellularC] | several | 1.6.5.3 | - | -
rxn10123: NADH dehydrogenase (menaquinone-8 & 2 protons) | NADH [cytosol] + 3 H+ [cytosol] + Menaquinone 8 [cytosol] => NAD [cytosol] + Menaquinol 8 [cytosol] + 2 H+ [extracellularC] | several | 1.6.5.3 | - | -
t_Ubiquinone-8 | Ubiquinone-8 [boundary] <=> Ubiquinone-8 [cytosol] | several | - | - | -
t_2-Oxobutyrate | 2-Oxobutyrate [boundary] <=> 2-Oxobutyrate [cytosol] | several | - | - | -
t_3MOP | 3MOP [boundary] <=> 3MOP [cytosol] | several | - | - | -
t_ABEE | ABEE [boundary] <=> ABEE [cytosol] | several | - | - | -
t_Neu5Ac | Neu5Ac [boundary] <=> Neu5Ac [cytosol] | several | - | - | -
t_Glycerol-3-phosphate | Glycerol-3-phosphate [boundary] <=> Glycerol-3-phosphate [cytosol] | several | - | - | -
t_H+ | H+ [boundary] <=> H+ [cytosol] | several | - | - | -
t_indol | indol [boundary] <=> indol [cytosol] | several | - | - | -
t_Nicotinamide ribonucleotide | Nicotinamide ribonucleotide [boundary] <=> Nicotinamide ribonucleotide [cytosol] | several | - | - | -
t_PAN | PAN [boundary] <=> PAN [cytosol] | several | - | - | -
t_Pyridoxal phosphate | Pyridoxal phosphate [boundary] <=> Pyridoxal phosphate [cytosol] | several | - | - | -
t_Zn2+ | Zn2+ [boundary] <=> Zn2+ [cytosol] | several | - | - | -
t_1,2-Diacyl-sn-glycerol dioctadecanoyl | 1,2-Diacyl-sn-glycerol dioctadecanoyl [boundary] <=> 1,2-Diacyl-sn-glycerol dioctadecanoyl [cytosol] | several | - | - | -
t_meso-2,6-Diaminopimelate | meso-2,6-Diaminopimelate [boundary] <=> meso-2,6-Diaminopimelate [cytosol] | several | - | - | -
t_L-Serine | L-Serine [boundary] <=> L-Serine [cytosol] | several | - | - | -
t_D-Fructose | D-Fructose [boundary] <=> D-Fructose [cytosol] | several | - | - | -
t_D-Mannose | D-Mannose [boundary] <=> D-Mannose [cytosol] | several | - | - | -
t_Cholesterol | Cholesterol [boundary] <=> Cholesterol [cytosol] | several | - | - | -
t_Oxalate | Oxalate [boundary] <=> Oxalate [cytosol] | several | - | - | -
t_D-Mannitol | D-Mannitol [boundary] <=> D-Mannitol [cytosol] | several | - | - | -
t_L-Rhamnose | L-Rhamnose [boundary] <=> L-Rhamnose [cytosol] | several | - | - | -
t_beta D-Galactose | beta D-Galactose [boundary] <=> beta D-Galactose [cytosol] | several | - | - | -
t_L-Fucose | L-Fucose [boundary] <=> L-Fucose [cytosol] | several | - | - | -
t_Arabinan | Arabinan [boundary] <=> Arabinan [cytosol] | several | - | - | -
t_Starch | Starch [boundary] <=> Starch [cytosol] | several | - | - | -
t_octanoate | octanoate [boundary] <=> octanoate [cytosol] | several | - | - | -
t_Melibiose | Melibiose [boundary] <=> Melibiose [cytosol] | several | - | - | -
t_Amylose | Amylose [boundary] <=> Amylose [cytosol] | several | - | - | -
t_Raffinose_Melitose | Melitose [boundary] <=> Melitose [cytosol] | several | - | - | -
t_Isovaleric_acid | Isovaleric acid [boundary] <=> Isovaleric acid [cytosol] | several | - | - | -
t_H2O2 | H2O2 [boundary] <=> H2O2 [cytosol] | several | - | - | -
t_Nitric_oxide | NO [boundary] <=> NO [cytosol] | several | - | - | -
rxn08972: NADH dehydrogenase (ubiquinone-8 & 3 protons) (periplasm) | NADH [cytosol] + 4 H+ [cytosol] + Ubiquinone-8 [cytosol] => NAD [cytosol] + Ubiquinol-8 [cytosol] + 3 H+ [extracellularC] | several | 1.6.5.3 | - | -
rxn06111: NADH:ubiquinone oxidoreductase | QH2 [cytosol] => Q [cytosol] + 2 H+ [extracellularC] | several | 1.6.5.3, 1.6.99.3 | - | -
rxn13726: NADH dehydrogenase (ubiquinone-8 & 4 protons) | NADH [cytosol] + 5 H+ [cytosol] + Ubiquinone-8 [cytosol] => NAD [cytosol] + Ubiquinol-8 [cytosol] + 4 H+ [extracellularC] | several | 1.6.5.3 | - | -
rxn10122: NADH dehydrogenase (ubiquinone-8 & 3.5 protons) | NADH [cytosol] + 4.5 H+ [cytosol] + Ubiquinone-8 [cytosol] => NAD [cytosol] + Ubiquinol-8 [cytosol] + 3.5 H+ [extracellularC] | several | 1.6.5.3 | - | -
t_Sulfite | Sulfite [boundary] <=> Sulfite [cytosol] | several | - | - | -
rxn13734: Nitrite Reductase | 3 methymenaquinol 7 [cytosol] + 2 H+ [extracellular] + Nitrite [extracellular] => 3 methylmenaquinone 7 [cytosol] + NH3 [extracellular] + 2 H2O [extracellular] | several | 1.7.2.2 | - | -
rxn13729: NADH dehydrogenase (methylmenaquinone-7 & 4 protons) | NADH [cytosol] + 5 H+ [cytosol] + methylmenaquinone 7 [cytosol] => NAD [cytosol] + methymenaquinol 7 [cytosol] + 4 H+ [extracellularC] | several | 1.6.5.3 | - | -